Protein homeostasis > ubiquitin-proteasome system > ubiquitin-fold protein conjugation > ubiquitin conjugation (ubiquitylation) > ubiquitin-ligase E3 activities > RING-domain E3 ligase activities > RING-H2-class ligase activities > ATL-subclass ligase
Populus trichocarpa, MapMan bin assignment (PLAZA 5.0)

Identifier: 19.2.2.1.4.3.3.1
Parent bin: Protein homeostasis > ubiquitin-proteasome system > ubiquitin-fold protein conjugation > ubiquitin conjugation (ubiquitylation) > ubiquitin-ligase E3 activities > RING-domain E3 ligase activities > RING-H2-class ligase activities

Genes assigned to this bin (77):
- LOC7494898 (RING-H2 finger protein ATL8)
- LOC7492776 (putative RING-H2 finger protein ATL21A)
- LOC7471530 (putative RING-H2 finger protein ATL12)
- LOC7494602 (E3 ubiquitin-protein ligase ATL41)
- LOC18099134 (NEP1-interacting protein-like 1)
- Potri.010G243300
- LOC127904394 (RING-H2 finger protein ATL46-like)
- LOC7486896 (uncharacterized LOC7486896)
- LOC18094156 (E3 ubiquitin-protein ligase Os04g0590900)
- LOC7497588 (RING-H2 finger protein ATL52)
- LOC18105735 (RING-H2 finger protein ATL43)
- LOC7479021 (RING-H2 finger protein ATL7)
- LOC127905104 (RING-H2 finger protein ATL73-like)
- LOC18105116 (E3 ubiquitin-protein ligase ATL4)
- LOC7479481 (RING-H2 finger protein ATL70)
- LOC18108098 (RING-H2 finger protein ATL78)
- LOC7477186 (RING-H2 finger protein ATL8)
- LOC7456544 (RING-H2 finger protein ATL16)
- Potri.001G235100
- LOC7491089 (RING-H2 finger protein ATL52)
- LOC7483485 (RING-H2 finger protein ATL46)
- LOC7492736 (RING-H2 finger protein ATL67)
- LOC7461803 (RING-H2 finger protein ATL54)
- LOC18098812 (E3 ubiquitin-protein ligase ATL6)
- LOC7461256 (E3 ubiquitin-protein ligase RING1)
- LOC18101600 (RING-H2 finger protein ATL16)
- LOC7469516 (putative RING-H2 finger protein ATL71)
- LOC7496654 (RING-H2 finger protein ATL46)
- LOC7457503 (RING-H2 finger protein ATL65)
- LOC7493878 (RING-H2 finger protein ATL52)
- LOC18094663 (RING-H2 finger protein ATL3)
- LOC7465990 (RING-H2 finger protein ATL13)
- LOC7466783 (E3 ubiquitin-protein ligase RING1)
- LOC7491862 (E3 ubiquitin-protein ligase Os04g0590900)
- LOC18101048 (NEP1-interacting protein 1)
- LOC7485656 (RING-H2 finger protein ATL8)
- LOC7492116 (RING-H2 finger protein ATL8)
- LOC7479035 (RING-H2 finger protein ATL74)
- LOC18110343 (NEP1-interacting protein-like 1)
- LOC7472441 (RING-H2 finger protein ATL66)
- LOC7486897 (putative RING-H2 finger protein ATL71)
- LOC7486669 (RING-H2 finger protein ATL57)
- LOC7471976 (RING-H2 finger protein ATL16)
- LOC7461958 (RING-H2 finger protein ATL3)
- LOC7494034 (RING-H2 finger protein ATL39)
- LOC7461698 (RING-H2 finger protein ATL78)
- LOC18094637 (RING-H2 finger protein ATL73)
- LOC7464902 (RING-H2 finger protein ATL7)
- LOC7496672 (RING-H2 finger protein ATL2)
- LOC18107473 (E3 ubiquitin-protein ligase ATL42)
- LOC7453930 (E3 ubiquitin-protein ligase ATL4)
- LOC7457396 (putative RING-H2 finger protein ATL21A)
- LOC7458782 (E3 ubiquitin-protein ligase ATL42)
- LOC127905905 (RING-H2 finger protein ATL52-like)
- LOC7469935 (RING-H2 finger protein ATL70)
- LOC18108097 (RING-H2 finger protein ATL78)
- LOC7496791 (RING-H2 finger protein ATL63)
- LOC7456082 (RING-H2 finger protein ATL29)
- LOC18096532 (RING-H2 finger protein ATL2)
- LOC7457720 (RING-H2 finger protein ATL46)
- LOC7483081 (probable E3 ubiquitin-protein ligase ATL44)
- LOC7471753 (RING-H2 finger protein ATL8)
- LOC7493353 (RING-H2 finger protein ATL13)
- LOC7457365 (RING-H2 finger protein ATL68)
- LOC18109949 (E3 ubiquitin-protein ligase ATL41)
- LOC7473303 (E3 ubiquitin-protein ligase ATL6)
- LOC7486081 (RING-H2 finger protein ATL54)
- LOC7455184 (RING-H2 finger protein ATL52)
- LOC18094154 (RING-H2 finger protein ATL29)
- LOC7477840 (probable E3 ubiquitin-protein ligase RHA4A)
- LOC7491602 (putative RING-H2 finger protein ATL71)
- LOC7491600 (RING-H2 finger protein ATL70)
- LOC7475008 (RING-H2 finger protein ATL63)
- LOC7497866 (probable E3 ubiquitin-protein ligase RHA4A)
- LOC7455234 (RING-H2 finger protein ATL74)
- LOC7492023 (RING-H2 finger protein ATL78)
- LOC7486572 (E3 ubiquitin-protein ligase ATL15)
